One subsystem of Tomato (AsaLap/PlantGEMs), a genome-scale metabolic model of Solanum lycopersicum: 8 reactions and 37 genes.

1. protein arginine N-methyltransferase family protein, EC 2.1.1.-
   L-Histidine + S-Adenosyl-L-methionine → N(pi)-Methyl-L-histidine + S-Adenosyl-L-homocysteine  (cytosol)
   Genes: Solyc12g008760.3.1 or Solyc07g032240.3.1 or Solyc01g100430.3.1 or Solyc12g015710.2.1 or Solyc04g008860.4.1 or Solyc03g005010.4.1 or Solyc06g060670.4.1 or Solyc12g008760.3.1 or Solyc07g032240.3.1 or Solyc01g081470.4.1 or Solyc02g084730.3.1

2. imidazoleglycerol-phosphate dehydratase, putative, EC 4.2.1.19
   D-erythro-1-(Imidazol-4-yl)glycerol 3-phosphate → 3-(Imidazol-4-yl)-2-oxopropyl phosphate + H2O_c  (cytosol)
   Genes: Solyc09g076020.3.1

3. aldehyde dehydrogenase, mitochondrial (ALDH3), EC 1.2.1.3
   Imidazole-4-acetaldehyde + NAD+ + H2O_c → Imidazole-4-acetate + NADH + H+_c  (cytosol)
   Genes: Solyc05g005700.4.1 or Solyc12g007030.3.1 or Solyc03g122310.4.1 or Solyc03g114150.3.1 or Solyc08g068190.3.1 or Solyc05g005700.4.1 or Solyc12g007030.3.1 or Solyc06g060250.3.1 or Solyc02g084640.4.1

4. histidyl-tRNA synthetase, putative / histidine--tRNA ligase, putative, EC 6.1.1.21
   tRNA(His)_c + ATP_c + L-Histidine → L-Histidyl-tRNA(His)_c + AMP_c + Pyrophosphate_c  (cytosol)
   Genes: Solyc01g102800.3.1 or Solyc03g119280.3.1

5. N'-5'-phosphoribosyl-formimino-5-aminoimidazole-4- carboxamide ribonucleotide isomerase, EC 5.3.1.16
   5-(5-Phospho-D-ribosylaminoformimino)-1-(5-phosphoribosyl)-imidazole-4-carboxamide → N-(5'-Phospho-D-1'-ribulosylformimino)-5-amino-1-(5''-phospho-D-ribosyl)-4-imidazolecarboxamide  (cytosol)
   Genes: Solyc05g056150.4.1

6. 1-(5-Phospho-D-ribosyl)-ATP:pyrophosphate phosphoribosyl-transferase, EC 2.4.2.17
   ATP_c + 5-Phospho-alpha-D-ribose 1-diphosphate → Phosphoribosyl-ATP + Pyrophosphate_c  (cytosol)
   Genes: Solyc01g103750.4.1

7. L-Histidinol:NAD+ oxidoreductase, EC 1.1.1.23
   L-Histidinol + NAD+ → L-Histidinal + NADH + H+_c  (cytosol)
   Genes: Solyc02g071890.3.1

8. carboxy-lyase, EC 4.1.1.22
   L-Histidine → 1H-Imidazole-4-ethanamine + CO2_c  (cytosol)
   Genes: Solyc04g071140.3.1 or Solyc08g068610.3.1 or Solyc08g068630.4.1 or Solyc08g068680.4.1 or Solyc08g068600.3.1 or Solyc08g006740.3.1 or Solyc08g006750.4.1 or Solyc08g068665.1.1 or Solyc08g016770.4.1 or Solyc08g068640.4.1 or Solyc08g066240.3.1 or Solyc08g066260.3.1 or Solyc08g068620.3.1 or Solyc08g066220.4.1 or Solyc08g066250.4.1

Subsystem: Histidine metabolism